MapMan bin: RNA processing > pre-mRNA splicing > U2-type-intron-specific major spliceosome > U2 small nuclear ribonucleoprotein particle (snRNP) > splicing factor 3A complex > component SF3A2
Species: Hordeum vulgare
Database: MapMan bin assignment (PLAZA 5.0)
Identifier: 16.2.1.2.3.2
Parent bin: RNA processing > pre-mRNA splicing > U2-type-intron-specific major spliceosome > U2 small nuclear ribonucleoprotein particle (snRNP) > splicing factor 3A complex

Genes assigned to this bin (1):
- Horvu_MOREX_4H01G339100
